Alanine, aspartate and glutamate metabolism - Gemmata sp. SH-PL17
KEGG pathway ges00250
Organism: Gemmata sp. SH-PL17 (Prokaryotes > Bacteria > Planctomycetota > Gemmata)
Derived from the reference map by orthology, which does not show that the pathway is active here.
Class: Metabolism > Amino acid metabolism

[GABA (gamma-Aminobutyrate) shunt (module M00027, partly present)]
1. L-Glutamate => 4-Aminobutanoate. Reaction R00261. No gene is listed for this step.
2. 4-Aminobutanoate <=> Succinate semialdehyde. 4-Aminobutanoate + 2-Oxoglutarate <=> Succinate semialdehyde + L-Glutamate (R01648, EC 2.6.1.19). Catalysed by 4-aminobutyrate aminotransferase: davT (VT84_02780); 4-aminobutyrate aminotransferase / (S)-3-amino-2-methylpropionate transaminase / 5-aminovalerate transaminase: aruC (VT84_19135).
3. Succinate semialdehyde => Succinate. Succinate semialdehyde + NAD+ + H2O <=> Succinate + NADH + H+ (R00713, EC 1.2.1.16). Catalysed by succinate-semialdehyde dehydrogenase / glutarate-semialdehyde dehydrogenase: davD (VT84_20640). Alternatively: Succinate semialdehyde + NADP+ + H2O <=> Succinate + NADPH + H+ (R00714, EC 1.2.1.16, 1.2.1.79). Catalysed by succinate-semialdehyde dehydrogenase / glutarate-semialdehyde dehydrogenase: davD.

[Further reactions]
  L-Glutamate <=> Ammonia + 2-Oxoglutarate. L-Glutamate + NAD+ + H2O <=> 2-Oxoglutarate + Ammonia + NADH + H+ (R00243, EC 1.4.1.3). Catalysed by glutamate dehydrogenase (NAD(P)+): gdhA (VT84_21260).
  L-Glutamate <=> Ammonia + 2-Oxoglutarate. L-Glutamate + NADP+ + H2O <=> 2-Oxoglutarate + Ammonia + NADPH + H+ (R00248, EC 1.4.1.13, 1.4.1.3). Catalysed by glutamate dehydrogenase (NAD(P)+): gdhA; glutamate synthase (NADPH) small chain: gltB_2 (VT84_13250).
  L-Glutamine + 2-Oxoglutarate => L-Glutamate. 2 L-Glutamate + NADP+ <=> L-Glutamine + 2-Oxoglutarate + NADPH + H+ (R00114, EC 1.4.1.13). Catalysed by glutamate synthase (NADPH) small chain: gltB_2.
  L-Glutamate => L-Glutamine. ATP + L-Glutamate + Ammonia <=> ADP + Orthophosphate + L-Glutamine (R00253, EC 6.3.1.2). Catalysed by glutamine synthetase: glnA_1 (VT84_01335), glnA_2 (VT84_34185).
  L-Glutamine => Ammonia + L-Glutamate. L-Glutamine + H2O <=> L-Glutamate + Ammonia (R00256, EC 3.5.1.2, 6.3.5.5). Catalysed by carbamoyl-phosphate synthase large subunit: carB (VT84_22200); carbamoyl-phosphate synthase small subunit: carA (VT84_36710); phosphoribosylformylglycinamidine synthase subunit PurQ / glutaminase: purL_2 (VT84_22300).
  L-Glutamine => Carbamoyl phosphate. 2 ATP + L-Glutamine + HCO3- + H2O <=> 2 ADP + Orthophosphate + L-Glutamate + Carbamoyl phosphate (R00575, EC 6.3.5.5). Catalysed by carbamoyl-phosphate synthase large subunit: carB; carbamoyl-phosphate synthase small subunit: carA.
  L-Glutamine => D-Glucosamine 6-phosphate. L-Glutamine + D-Fructose 6-phosphate <=> L-Glutamate + D-Glucosamine 6-phosphate (R00768, EC 2.6.1.16). Catalysed by glutamine---fructose-6-phosphate transaminase (isomerizing): glmS_1 (VT84_02825), glmS_2 (VT84_25320).
  L-Glutamine => 5-Phosphoribosylamine. 5-Phosphoribosylamine + Diphosphate + L-Glutamate <=> L-Glutamine + 5-Phospho-alpha-D-ribose 1-diphosphate + H2O (R01072, EC 2.4.2.14). Catalysed by amidophosphoribosyltransferase: purF (VT84_04975).
  (S)-1-Pyrroline-5-carboxylate <=> L-Glutamate. (S)-1-Pyrroline-5-carboxylate + NAD+ + 2 H2O <=> L-Glutamate + NADH + H+ (R00707, EC 1.2.1.88). Catalysed by RHH-type transcriptional regulator, proline utilization regulon repressor / proline dehydrogenase / delta 1-pyrroline-5-carboxylate dehydrogenase: rocA1 (VT84_04525).
  (S)-1-Pyrroline-5-carboxylate <=> L-Glutamate. (S)-1-Pyrroline-5-carboxylate + NADP+ + 2 H2O <=> L-Glutamate + NADPH + H+ (R00708, EC 1.2.1.88). Catalysed by RHH-type transcriptional regulator, proline utilization regulon repressor / proline dehydrogenase / delta 1-pyrroline-5-carboxylate dehydrogenase: rocA1.
  Pyruvate => L-Alanine. L-Alanine + NAD+ + H2O <=> Pyruvate + Ammonia + NADH + H+ (R00396, EC 1.4.1.1). Catalysed by alanine dehydrogenase: ald (VT84_07140).
  L-Alanine => Pyruvate. L-Alanine + Glyoxylate <=> Pyruvate + Glycine (R00369, EC 2.6.1.44). Catalysed by alanine-glyoxylate transaminase / serine-glyoxylate transaminase / serine-pyruvate transaminase: pucG (VT84_16000).
  L-Aspartate <=> Oxaloacetate. L-Aspartate + 2-Oxoglutarate <=> Oxaloacetate + L-Glutamate (R00355, EC 2.6.1.1). Catalysed by aspartate aminotransferase: VT84_18490, aspC (VT84_29960), patA_2 (VT84_38270).
  L-Aspartate => Oxaloacetate. L-Aspartate + H2O + Oxygen <=> Oxaloacetate + Ammonia + Hydrogen peroxide (R00357, EC 1.4.3.16). Catalysed by L-aspartate oxidase: nadB (VT84_10960).
  L-Aspartate <=> L-Asparagine. ATP + L-Aspartate + L-Glutamine + H2O <=> AMP + Diphosphate + L-Asparagine + L-Glutamate (R00578, EC 6.3.5.4). Catalysed by asparagine synthase (glutamine-hydrolysing): asnB (VT84_01730), VT84_18155.
  L-Aspartate => N6-(1,2-Dicarboxyethyl)-AMP. GTP + IMP + L-Aspartate <=> GDP + Orthophosphate + N6-(1,2-Dicarboxyethyl)-AMP (R01135, EC 6.3.4.4). Catalysed by adenylosuccinate synthase: purA (VT84_25020).
  N6-(1,2-Dicarboxyethyl)-AMP => Fumarate. N6-(1,2-Dicarboxyethyl)-AMP <=> Fumarate + AMP (R01083, EC 4.3.2.2). Catalysed by adenylosuccinate lyase: purB (VT84_12885).
  L-Aspartate => N-Carbamoyl-L-aspartate. Carbamoyl phosphate + L-Aspartate <=> Orthophosphate + N-Carbamoyl-L-aspartate (R01397, EC 2.1.3.2). Catalysed by aspartate carbamoyltransferase catalytic subunit: pyrB (VT84_05675).
  L-Aspartate => N-(L-Arginino)succinate. ATP + L-Citrulline + L-Aspartate <=> AMP + Diphosphate + N-(L-Arginino)succinate (R01954, EC 6.3.4.5). Catalysed by argininosuccinate synthase: argG (VT84_25745).
  N-(L-Arginino)succinate => Fumarate. N-(L-Arginino)succinate <=> Fumarate + L-Arginine (R01086, EC 4.3.2.1). Catalysed by argininosuccinate lyase: argH1 (VT84_26005).
